A KEGG organism pathway
Organism: Phyllobacterium zundukense (Prokaryotes > Bacteria > Alphaproteobacteria > Phyllobacterium)
Genes are placed on KEGG's reference pathway by orthology. The organism may not use every step.

## Reaction sequence 1
Step 1: 3-Phospho-D-glycerate => 3-Phosphonooxypyruvate. 3-Phospho-D-glycerate + NAD+ <=> 3-Phosphonooxypyruvate + NADH + H+ (R01513, EC 1.1.1.95). Catalysed by D-3-phosphoglycerate dehydrogenase / 2-oxoglutarate reductase: BLM14_01660, BLM14_13470, BLM14_20565.
Step 2: 3-Phosphonooxypyruvate => O-Phospho-L-serine. O-Phospho-L-serine + 2-Oxoglutarate <=> 3-Phosphonooxypyruvate + L-Glutamate (R04173, EC 2.6.1.52). Catalysed by phosphoserine aminotransferase: BLM14_01655.
Step 3: O-Phospho-L-serine => L-Serine. O-Phospho-L-serine + H2O <=> L-Serine + Orthophosphate (R00582, EC 3.1.3.3). Catalysed by phosphoserine phosphatase: BLM14_05105.

## Reaction sequence 2 (genes listed for only part of it)
Step 1: Glycine => L-Serine. 5,10-Methylenetetrahydrofolate + Glycine + H2O <=> Tetrahydrofolate + L-Serine (R00945, EC 2.1.2.1). Catalysed by glycine hydroxymethyltransferase: glyA (BLM14_10870).
Step 2: L-Serine => Hydroxypyruvate. Reaction R00588. No gene is listed for this step.
Step 3: Hydroxypyruvate => D-Glycerate. Reaction R01388. No gene is listed for this step.
Step 4: D-Glycerate => 2-Phospho-D-glycerate. D-Glycerate + ATP <=> 2-Phospho-D-glycerate + ADP (R08572, EC 2.7.1.165). Catalysed by glycerate 2-kinase: BLM14_14500.
Step 5: 2-Phospho-D-glycerate <=> Phosphoenolpyruvate. 2-Phospho-D-glycerate <=> Phosphoenolpyruvate + H2O (R00658, EC 4.2.1.11). Catalysed by enolase 1/2/3: BLM14_08390.
Step 6: Phosphoenolpyruvate => Oxaloacetate. Reaction R00345. No gene is listed for this step.
Step 7: Oxaloacetate => (S)-Malate. (S)-Malate + NAD+ <=> Oxaloacetate + NADH + H+ (R00342, EC 1.1.1.37). Catalysed by malate dehydrogenase: BLM14_19195.
Step 8: (S)-Malate => L-Malyl-CoA. ATP + (S)-Malate + CoA <=> ADP + Orthophosphate + L-Malyl-CoA (R01256, EC 6.2.1.9). Catalysed by malate-CoA ligase subunit alpha: BLM14_27160; malate-CoA ligase subunit beta: BLM14_27155.
Step 9: L-Malyl-CoA => Glyoxylate. L-Malyl-CoA <=> Acetyl-CoA + Glyoxylate (R00473, EC 4.1.3.24). Catalysed by malyl-CoA/(S)-citramalyl-CoA lyase: BLM14_27150.
Step 10: Glyoxylate => Glycine. Reaction R00588. No gene is listed for this step.

## Reaction sequence 3 (genes listed for only part of it)
Step 1: D-Glyceraldehyde 3-phosphate => (5-Formylfuran-3-yl)methyl phosphate. (5-Formylfuran-3-yl)methyl phosphate + Orthophosphate + 2 H2O <=> 2 D-Glyceraldehyde 3-phosphate (R10935, EC 4.2.3.153). Catalysed by (5-formylfuran-3-yl)methyl phosphate synthase: BLM14_23840.
Step 2: (5-Formylfuran-3-yl)methyl phosphate => [5-(Aminomethyl)furan-3-yl]methyl phosphate. Reaction R11038. No gene is listed for this step.
Step 3: [5-(Aminomethyl)furan-3-yl]methyl phosphate => [5-(Aminomethyl)furan-3-yl]methyl diphosphate. [5-(Aminomethyl)furan-3-yl]methyl phosphate + ATP <=> [5-(Aminomethyl)furan-3-yl]methyl diphosphate + ADP (R11039, EC 2.7.4.31). Catalysed by 5-(aminomethyl)-3-furanmethanol phosphate kinase: BLM14_23835.
Step 4: New starting compound: L-Tyrosine => Tyramine. Reaction R00736. No gene is listed for this step.
Step 5: Tyramine => gamma-Glutamyltyramine. Reaction R10902. No gene is listed for this step.
Step 6: [5-(Aminomethyl)furan-3-yl]methyl diphosphate + gamma-Glutamyltyramine => (4-{4-[2-(gamma-L-Glutamylamino)ethyl]phenoxymethyl}furan-2-yl)methanamine. [5-(Aminomethyl)furan-3-yl]methyl diphosphate + gamma-Glutamyltyramine <=> (4-{4-[2-(gamma-L-Glutamylamino)ethyl]phenoxymethyl}furan-2-yl)methanamine + Diphosphate (R11040, EC 2.5.1.131). Catalysed by (4-(4-[2-(gamma-L-glutamylamino)ethyl]phenoxymethyl)furan-2-yl)methanamine synthase: BLM14_23815.

## Reaction sequence 4 (genes listed for only part of it)
Step 1: Formaldehyde => Glycerone. Reaction R01440. No gene is listed for this step.
Step 2: Glycerone => Glycerone phosphate. Reaction R01011. No gene is listed for this step.
Step 3: Glycerone phosphate <=> D-Fructose 1,6-bisphosphate. D-Fructose 1,6-bisphosphate <=> Glycerone phosphate + D-Glyceraldehyde 3-phosphate (R01068, EC 4.1.2.13). Catalysed by fructose-bisphosphate aldolase, class I: BLM14_00890; fructose-bisphosphate aldolase, class II: BLM14_23980.
Step 4: D-Fructose 1,6-bisphosphate => D-Fructose 6-phosphate. D-Fructose 1,6-bisphosphate + H2O <=> D-Fructose 6-phosphate + Orthophosphate (R00762, EC 3.1.3.11). Catalysed by fructose-1,6-bisphosphatase I: BLM14_23995; fructose-1,6-bisphosphatase II / sedoheptulose-1,7-bisphosphatase: BLM14_10005.

## Further reactions
  CO2 => Formylmethanofuran. Formylmethanofuran + 2 Oxidized ferredoxin + H2O <=> Methanofuran + 2 Reduced ferredoxin + CO2 + 2 H+ (R03015, EC 1.2.7.12). Catalysed by formylmethanofuran dehydrogenase subunit A: BLM14_23760; formylmethanofuran dehydrogenase subunit B: BLM14_23765; formylmethanofuran dehydrogenase subunit C: BLM14_23750.
  Formylmethanofuran => 5-Formyl-5,6,7,8-tetrahydromethanopterin. Formylmethanofuran + 5,6,7,8-Tetrahydromethanopterin <=> Methanofuran + 5-Formyl-5,6,7,8-tetrahydromethanopterin (R03390, EC 2.3.1.101). Catalysed by formylmethanofuran--tetrahydromethanopterin N-formyltransferase: BLM14_23755.
  5-Formyl-5,6,7,8-tetrahydromethanopterin <=> 5,10-Methenyltetrahydromethanopterin. 5,10-Methenyltetrahydromethanopterin + H2O <=> 5-Formyl-5,6,7,8-tetrahydromethanopterin + H+ (R03464, EC 3.5.4.27). Catalysed by methenyltetrahydromethanopterin cyclohydrolase: BLM14_23790.
  Acetate <=> Acetyl-CoA. ATP + Acetate + CoA <=> AMP + Diphosphate + Acetyl-CoA (R00235, EC 6.2.1.1). Catalysed by acetyl-CoA synthetase: BLM14_00170.
  (2R)-3-Sulfolactate => 3-Sulfopyruvate. (2R)-3-Sulfolactate + NAD+ <=> 3-Sulfopyruvate + NADH + H+ (R07136, EC 1.1.1.37). Catalysed by malate dehydrogenase: BLM14_19195.
  Trimethylamine => 2-(Methylthio)ethanesulfonate. Trimethylamine + Coenzyme M <=> 2-(Methylthio)ethanesulfonate + Dimethylamine (R09124, EC 2.1.1.250). Catalysed by trimethylamine---corrinoid protein Co-methyltransferase: BLM14_01955, BLM14_05450, BLM14_05490, BLM14_26690.
  D-Fructose 6-phosphate => D-Fructose 1,6-bisphosphate. ATP + D-Fructose 6-phosphate <=> ADP + D-Fructose 1,6-bisphosphate (R00756, EC 2.7.1.11). Catalysed by ATP-dependent phosphofructokinase / diphosphate-dependent phosphofructokinase: BLM14_27935.
  Methanol => Formaldehyde. Methanol + 2 Ferricytochrome cL <=> Formaldehyde + 2 Ferrocytochrome cL + 2 H+ (R01146, EC 1.1.2.10). Catalysed by lanthanide-dependent methanol dehydrogenase: BLM14_23910.
  L-Serine => 5,10-Methylenetetrahydromethanopterin. L-Serine + 5,6,7,8-Tetrahydromethanopterin <=> 5,10-Methylenetetrahydromethanopterin + Glycine + H2O (R09099, EC 2.1.2.1). Catalysed by glycine hydroxymethyltransferase: glyA.
  5,10-Methylenetetrahydromethanopterin => 5,10-Methenyltetrahydromethanopterin. 5,10-Methylenetetrahydromethanopterin + NADP+ <=> 5,10-Methenyltetrahydromethanopterin + NADPH (R08059, EC 1.5.1.-). Catalysed by methylene-tetrahydromethanopterin dehydrogenase: BLM14_23780.
  2-Phospho-D-glycerate <=> 3-Phospho-D-glycerate (R01518, EC 5.4.2.11). Catalysed by 2,3-bisphosphoglycerate-dependent phosphoglycerate mutase: BLM14_18210.
  Formate => CO2. Formate + NAD+ <=> H+ + CO2 + NADH (R00519, EC 1.17.1.9). Catalysed by formate dehydrogenase: BLM14_11910; formate dehydrogenase major subunit: BLM14_13750; formate dehydrogenase iron-sulfur subunit: BLM14_13755; formate dehydrogenase subunit delta: BLM14_13740; formate dehydrogenase subunit gamma: BLM14_13760.
  Formylmethanofuran => Formate. Formylmethanofuran + H2O <=> Formate + Methanofuran (R08060, EC 1.2.7.12). Catalysed by formylmethanofuran dehydrogenase subunit A: BLM14_23760; formylmethanofuran dehydrogenase subunit B: BLM14_23765; formylmethanofuran dehydrogenase subunit C: BLM14_23750.
  S-(Hydroxymethyl)glutathione => S-Formylglutathione. S-(Hydroxymethyl)glutathione + NAD+ <=> S-Formylglutathione + NADH + H+ (R06983, EC 1.1.1.284). Catalysed by S-(hydroxymethyl)glutathione dehydrogenase / alcohol dehydrogenase: BLM14_16475.
  S-Formylglutathione => Formate. S-Formylglutathione + H2O <=> Formate + Glutathione (R00527, EC 3.1.2.12). Catalysed by S-formylglutathione hydrolase: BLM14_16460.
  5,6,7,8-Tetrahydromethanopterin + Formaldehyde => 5,10-Methylenetetrahydromethanopterin. 5,6,7,8-Tetrahydromethanopterin + Formaldehyde <=> 5,10-Methylenetetrahydromethanopterin + H2O (R08058, EC 4.2.1.147). Catalysed by 5,6,7,8-tetrahydromethanopterin hydro-lyase: BLM14_23805, BLM14_29225.
  Methylamine => N-Methyl-L-glutamate. Methylamine + L-Glutamate <=> Ammonia + N-Methyl-L-glutamate (R01586, EC 2.1.1.21). Catalysed by methylamine---glutamate N-methyltransferase subunit A: BLM14_24680; methylamine---glutamate N-methyltransferase subunit B: BLM14_24675; methylamine---glutamate N-methyltransferase subunit C: BLM14_24670.
  N-Methyl-L-glutamate => Formaldehyde. N-Methyl-L-glutamate + Acceptor + H2O <=> L-Glutamate + Formaldehyde + Reduced acceptor (R00609, EC 1.5.99.5). Catalysed by methylglutamate dehydrogenase subunit A: BLM14_14390, BLM14_24695; methylglutamate dehydrogenase subunit B: BLM14_05325, BLM14_24700; methylglutamate dehydrogenase subunit C: BLM14_05320, BLM14_24705; methylglutamate dehydrogenase subunit D: BLM14_05315, BLM14_24710.
  Dimethylamine => Methylamine. Dimethylamine + H2O + Electron-transferring flavoprotein <=> Methylamine + Formaldehyde + Reduced electron-transferring flavoprotein (R01588, EC 1.5.8.1). Catalysed by dimethylamine/trimethylamine dehydrogenase: BLM14_27655.
  Trimethylamine => Dimethylamine. Trimethylamine + H2O + Electron-transferring flavoprotein <=> Dimethylamine + Formaldehyde + Reduced electron-transferring flavoprotein (R02511, EC 1.5.8.2). Catalysed by dimethylamine/trimethylamine dehydrogenase: BLM14_27655.
  Trimethylamine => Trimethylamine N-oxide. Trimethylamine + NADPH + H+ + Oxygen <=> Trimethylamine N-oxide + NADP+ + H2O (R05623, EC 1.14.13.148). Catalysed by trimethylamine monooxygenase: BLM14_24635.
  Trimethylamine N-oxide => Dimethylamine. Trimethylamine N-oxide <=> Dimethylamine + Formaldehyde (R02512, EC 4.1.2.32). Catalysed by trimethylamine-oxide aldolase: BLM14_24630.

Name of this pathway: Methane metabolism - Phyllobacterium zundukense
KEGG pathway pht00680
Class: Metabolism > Energy metabolism

Methane is metabolized principally by methanotrophs and methanogens in the global carbon cycle. Methanotrophs consume methane as the only source of carbon, while methanogens produce methane as a metabolic byproduct. Methylotrophs, which are microorganisms that can obtain energy for growth by oxidizing one-carbon compounds, such as methanol and methane, are situated between methanotrophs and methanogens. Methanogens can obtain energy for growth by converting a limited number of substrates to methane under anaerobic conditions. Three types of methanogenic pathways are known: CO2 to methane, methanol to methane, and acetate to methane. Methanogens use 2-mercaptoethanesulfonate (CoM; coenzyme M) as the terminal methyl carrier in methanogenesis and have four enzymes for CoM biosynthesis. Coenzyme B-Coenzyme M heterodisulfide reductase (Hdr), requiring for the final reaction steps of methanogenic pathway, is divided into two types: cytoplasmic HdrABC in most methanogens and membrane-bound HdrED in Methanosarcina species. In methanotrophs and methyltrophs methane is oxidized to form formaldehyde, which is at the diverging point for further oxidation to CO2 for energy source and assimilation for biosynthesis. There are three pathways that convert formaldehyde to C2 or C3 compounds: serine pathway, ribulose monophosphate pathway, and xylulose monophosphate pathway. The first two pathways are found in prokaryotes and the third is found in yeast. As a special case of methylotrophs, various amines can be used as carbon sources in trimethylamine metabolism.

## Modules complete in this genome
  Serine biosynthesis, glycerate-3P => serine (M00020)
